Tetrahydrofolate biosynthesis in Streptomyces hawaiiensis

Class: Cofactor biosynthesis. Proteins placed by automatic annotation (unreviewed entries).

Sub-pathway: 2-amino-4-hydroxy-6-hydroxymethyl-7,8-dihydropteridine diphosphate from 7,8-dihydroneopterin triphosphate
Step 3 of 4: dihydroneopterin aldolase (EC 4.1.2.25). Genes: folB (CEB94_22945, A0A6G5RHT7)
  7,8-dihydroneopterin = 6-hydroxymethyl-7,8-dihydropterin + glycolaldehyde [RHEA:10540]
Step 4 of 4: 2-amino-4-hydroxy-6-hydroxymethyldihydropteridine diphosphokinase (EC 2.7.6.3). Genes: folK (CEB94_22940, A0A6G5RH72)
  6-hydroxymethyl-7,8-dihydropterin + ATP = (7,8-dihydropterin-6-yl)methyl diphosphate + AMP + H(+) [RHEA:11412]

Sub-pathway: 7,8-dihydrofolate from 2-amino-4-hydroxy-6-hydroxymethyl-7,8-dihydropteridine diphosphate and 4-aminobenzoate
Step 1 of 2: dihydropteroate synthase (EC 2.5.1.15). Genes: folP (CEB94_22955, A0A6G5RGX7)
  (7,8-dihydropterin-6-yl)methyl diphosphate + 4-aminobenzoate = 7,8-dihydropteroate + diphosphate [RHEA:19949]

Not placed at a step:
Other members. Genes: folP (CEB94_26895, A0A6G5RKG1)
